Organism: Sediminibacterium ginsengisoli. Proteins placed by automatic annotation (unreviewed entries).

Member: D-alanine--D-alanine ligase (EC 6.3.2.4). Genes: ddl (SAMN04488132_10953, A0A1T4QRS2)
  2 D-alanine + ATP = D-alanyl-D-alanine + ADP + phosphate + H(+) [RHEA:11224]
Member: UDP-N-acetylmuramate dehydrogenase (EC 1.3.1.98). Genes: murB (SAMN04488132_102290, A0A1T4L451)
  UDP-N-acetyl-alpha-D-muramate + NADP(+) = UDP-N-acetyl-3-O-(1-carboxyvinyl)-alpha-D-glucosamine + NADPH + H(+) [RHEA:12248]
Member: glutamate racemase (EC 5.1.1.3). Genes: murI (SAMN04488132_103157, A0A1T4M4U5)
  L-glutamate = D-glutamate [RHEA:12813]
Member: UDP-N-acetylmuramoyl-L-alanine--D-glutamate ligase (EC 6.3.2.9). Genes: murD (SAMN04488132_10446, A0A1T4N0X2)
  UDP-N-acetyl-alpha-D-muramoyl-L-alanine + D-glutamate + ATP = UDP-N-acetyl-alpha-D-muramoyl-L-alanyl-D-glutamate + ADP + phosphate + H(+) [RHEA:16429]
Member: UDP-N-acetylglucosamine 1-carboxyvinyltransferase (EC 2.5.1.7). Genes: murA (SAMN04488132_11295, A0A1T4RI58)
  phosphoenolpyruvate + UDP-N-acetyl-alpha-D-glucosamine = UDP-N-acetyl-3-O-(1-carboxyvinyl)-alpha-D-glucosamine + phosphate [RHEA:18681]
Member: UDP-N-acetylmuramate--L-alanine ligase (EC 6.3.2.8). Genes: murC (SAMN04488132_10443, A0A1T4N1M9)
  UDP-N-acetyl-alpha-D-muramate + L-alanine + ATP = UDP-N-acetyl-alpha-D-muramoyl-L-alanine + ADP + phosphate + H(+) [RHEA:23372]
Member: UDP-N-acetylmuramoyl-L-alanyl-D-glutamate--2,6-diaminopimelate ligase (EC 6.3.2.13). Genes: murE (SAMN04488132_10448, A0A1T4N1S3)
  UDP-N-acetyl-alpha-D-muramoyl-L-alanyl-D-glutamate + meso-2,6-diaminopimelate + ATP = UDP-N-acetyl-alpha-D-muramoyl-L-alanyl-gamma-D-glutamyl-meso-2,6-diaminopimelate + ADP + phosphate + H(+) [RHEA:23676]
Member: peptidoglycan glycosyltransferase (EC 2.4.99.28). Genes: mtgA (SAMN04488132_103283, A0A1T4MB75)
  [GlcNAc-(1->4)-Mur2Ac(oyl-L-Ala-gamma-D-Glu-L-Lys-D-Ala-D-Ala)](n)-di-trans,octa-cis-undecaprenyl diphosphate + beta-D-GlcNAc-(1->4)-Mur2Ac(oyl-L-Ala-gamma-D-Glu-L-Lys-D-Ala-D-Ala)-di-trans,octa-cis-undecaprenyl diphosphate = [GlcNAc-(1->4)-Mur2Ac(oyl-L-Ala-gamma-D-Glu-L-Lys-D-Ala-D-Ala)](n+1)-di-trans,octa-cis-undecaprenyl diphosphate + di-trans,octa-cis-undecaprenyl diphosphate + H(+) [RHEA:23708]
Member: UDP-N-acetylmuramoyl-tripeptide--D-alanyl-D-alanine ligase (EC 6.3.2.10). Genes: murF (SAMN04488132_104109, A0A1T4N617)
  D-alanyl-D-alanine + UDP-N-acetyl-alpha-D-muramoyl-L-alanyl-gamma-D-glutamyl-meso-2,6-diaminopimelate + ATP = UDP-N-acetyl-alpha-D-muramoyl-L-alanyl-gamma-D-glutamyl-meso-2,6-diaminopimeloyl-D-alanyl-D-alanine + ADP + phosphate + H(+) [RHEA:28374]
Member: phospho-N-acetylmuramoyl-pentapeptide-transferase (EC 2.7.8.13). Genes: mraY (SAMN04488132_10447, A0A1T4N179)
  UDP-N-acetyl-alpha-D-muramoyl-L-alanyl-gamma-D-glutamyl-meso-2,6-diaminopimeloyl-D-alanyl-D-alanine + di-trans,octa-cis-undecaprenyl phosphate = di-trans,octa-cis-undecaprenyl diphospho-N-acetyl-alpha-D-muramoyl-L-alanyl-D-glutamyl-meso-2,6-diaminopimeloyl-D-alanyl-D-alanine + UMP [RHEA:28386]
Member: undecaprenyldiphospho-muramoylpentapeptide beta-N-acetylglucosaminyltransferase (EC 2.4.1.227). Genes: murG (SAMN04488132_10444, A0A1T4N0T8)
  di-trans,octa-cis-undecaprenyl diphospho-N-acetyl-alpha-D-muramoyl-L-alanyl-D-glutamyl-meso-2,6-diaminopimeloyl-D-alanyl-D-alanine + UDP-N-acetyl-alpha-D-glucosamine = di-trans,octa-cis-undecaprenyl diphospho-[N-acetyl-alpha-D-glucosaminyl-(1->4)]-N-acetyl-alpha-D-muramoyl-L-alanyl-D-glutamyl-meso-2,6-diaminopimeloyl-D-alanyl-D-alanine + UDP + H(+) [RHEA:31227]
Other members. Genes: SAMN04488132_101255 (A0A1T4JWL1), SAMN04488132_10352 (A0A1T4LXB8), SAMN04488132_103310 (A0A1T4MCH4), SAMN04488132_11461 (A0A1T4RTI8)

Pathway: peptidoglycan biosynthesis (cell wall biogenesis) in Sediminibacterium ginsengisoli.
